pontocerebellar hypoplasia type 1F
Mus musculus, Rat Genome Database disease ontology annotations

A pontocerebellar hypoplasia type 1 characterized by hypotonia, global developmental delay, poor overall growth, and dysmorphic facial features that has material basis in homozygous or compound heterozygous mutation in the EXOSC1 gene on chromosome 10q24.1.

Identifier: DOID:0112331
Synonyms: PCH1F
Parent terms: is a autosomal recessive disease; is a pontocerebellar hypoplasia type 1
Evidence codes: ISO sequence orthology

Genes annotated directly (1):
- Exosc1 (exosome component 1): ISO from ClinVar; ISO from OMIM
